Organism: Pseudomonas oryzae. Proteins placed by automatic annotation (unreviewed entries).

Sub-pathway: phosphatidylglycerol from CDP-diacylglycerol
Step 2 of 2: phosphatidylglycerophosphatase (EC 3.1.3.27). Genes: SAMN05216221_3170 (A0A1H1WR20)
  a 1,2-diacyl-sn-glycero-3-phospho-(1'-sn-glycero-3'-phosphate) + H2O = a 1,2-diacyl-sn-glycero-3-phospho-(1'-sn-glycerol) + phosphate [RHEA:33751]

Pathway: phosphatidylglycerol biosynthesis (phospholipid metabolism) in Pseudomonas oryzae.
